LPS core biosynthesis in Flavobacterium crocinum

Class: Bacterial outer membrane biogenesis. Proteins placed by automatic annotation (unreviewed entries).

Member: lipid IVA 3-deoxy-D-manno-octulosonic acid transferase (EC 2.4.99.12). Genes: HYN56_09085 (A0A2S1YJX2)
  lipid IVA (E. coli) + CMP-3-deoxy-beta-D-manno-octulosonate = alpha-Kdo-(2->6)-lipid IVA (E. coli) + CMP + H(+) [RHEA:28066]
